Organism: Adhaeribacter soli. Proteins placed by automatic annotation (unreviewed entries).

Member: 3-hydroxyacyl-CoA dehydrogenase (EC 1.1.1.35). Genes: F0P94_17735 (A0A5N1IJ43)
  a (3S)-3-hydroxyacyl-CoA + NAD(+) = a 3-oxoacyl-CoA + NADH + H(+) [RHEA:22432]

Pathway: fatty acid beta-oxidation (lipid metabolism) in Adhaeribacter soli.
